Protein homeostasis > ubiquitin-proteasome system > ubiquitin-fold protein deconjugation > RUB deconjugation > COP9 signalosome complex > component CSN4
Ceratophyllum demersum, MapMan bin assignment (PLAZA 5.0)

Identifier: 19.2.3.3.1.4
Parent bin: Protein homeostasis > ubiquitin-proteasome system > ubiquitin-fold protein deconjugation > RUB deconjugation > COP9 signalosome complex

Genes assigned to this bin (2):
- CDE01G0241
- CDE02G4403
